Pathway: Sulfur relay system - Aneurinibacillus uraniidurans
KEGG pathway aud04122
Organism: Aneurinibacillus uraniidurans (Prokaryotes > Bacteria > Bacilli > Aneurinibacillus)
Genes are placed on KEGG's reference pathway by orthology. The organism may not use every step.
Only part of this genome's gene assignments is listed here.
Class: Genetic Information Processing > Folding, sorting and degradation

## Genes
* mnmA (PO771_02305): tRNA-uridine 2-sulfurtransferase [K00566; EC 2.8.1.13]
* PO771_12355: sulfurtransferase [K01011; EC 2.8.1.1, 2.8.1.2]
* thiI (PO771_14210): tRNA uracil 4-sulfurtransferase [K03151; EC 2.8.1.4]
* thiS (PO771_14985): sulfur carrier protein [K03154]
* moaD (PO771_09490): sulfur-carrier protein [K03636]
* moaC (PO771_14770): cyclic pyranopterin monophosphate synthase [K03637; EC 4.6.1.17]
* moaA (PO771_14775): GTP 3',8-cyclase [K03639; EC 4.1.99.22]
